Pathway: C5-Branched dibasic acid metabolism - Spirosoma foliorum
KEGG pathway sfol00660
Organism: Spirosoma foliorum (Prokaryotes > Bacteria > Bacteroidota > Spirosoma)
The steps and any description are KEGG's general ones. This genome's genes are matched to them by orthology.
Class: Metabolism > Carbohydrate metabolism

Isoleucine biosynthesis, pyruvate => 2-oxobutanoate (module M00535, complete in this genome)
1) Pyruvate => (R)-2-Methylmalate. Acetyl-CoA + Pyruvate + H2O <=> (R)-2-Methylmalate + CoA (R07399, EC 2.3.3.21). Catalysed by (R)-citramalate synthase: H3H32_33330.
2) (R)-2-Methylmalate <=> 2-Methylmaleate. (R)-2-Methylmalate <=> 2-Methylmaleate + H2O (R03896, EC 4.2.1.35). Catalysed by 3-isopropylmalate/(R)-2-methylmalate dehydratase large subunit: leuC (H3H32_33340); 3-isopropylmalate/(R)-2-methylmalate dehydratase small subunit: leuD (H3H32_33335).
3) 2-Methylmaleate <=> D-erythro-3-Methylmalate. 2-Methylmaleate + H2O <=> D-erythro-3-Methylmalate (R03898, EC 4.2.1.35). Catalysed by 3-isopropylmalate/(R)-2-methylmalate dehydratase large subunit: leuC; 3-isopropylmalate/(R)-2-methylmalate dehydratase small subunit: leuD.
4) D-erythro-3-Methylmalate <=> 2-Oxobutanoate. 2-Oxobutanoate + CO2 + NADH + H+ <=> D-erythro-3-Methylmalate + NAD+ (R00994, EC 1.1.1.85). Catalysed by 3-isopropylmalate dehydrogenase: leuB (H3H32_33320).

Further reactions
Pyruvate => (S)-2-Acetolactate. (S)-2-Acetolactate + CO2 <=> 2 Pyruvate (R00226, EC 2.2.1.6). Catalysed by acetolactate synthase I/II/III large subunit: ilvB (H3H32_33395); acetolactate synthase I/III small subunit: ilvN (H3H32_33390).
Itaconate <=> Itaconyl-CoA. ATP + Itaconate + CoA <=> ADP + Orthophosphate + Itaconyl-CoA (R02404, EC 6.2.1.5). Catalysed by succinyl-CoA synthetase alpha subunit: sucD (H3H32_20790); succinyl-CoA synthetase beta subunit: sucC (H3H32_17890).

Modules complete in this genome
Isoleucine biosynthesis, pyruvate => 2-oxobutanoate (M00535)
